Organism: Spirodela polyrhiza
Source: MapMan bin assignment (PLAZA 5.0)

Thymidine kinase (1):
Spipo2G0075300

Multisubstrate deoxyribonucleoside kinase (1):
Spipo9G0043000

Thymidylate kinase (1):
Spipo6G0030500

Nucleoside diphosphate kinase (3):
Spipo0G0163900, Spipo14G0027900, Spipo20G0004100

MapMan bin: Nucleotide metabolism > deoxynucleotides > salvage pathway
Identifier: 6.3.2
Parent bin: Nucleotide metabolism > deoxynucleotides
Child terms with annotated genes: Nucleotide metabolism > deoxynucleotides > salvage pathway > thymidine kinase (TK1) (1); Nucleotide metabolism > deoxynucleotides > salvage pathway > multisubstrate deoxyribonucleoside kinase (TK2) (1); Nucleotide metabolism > deoxynucleotides > salvage pathway > thymidylate kinase (1); Nucleotide metabolism > deoxynucleotides > salvage pathway > nucleoside diphosphate kinase (3)
